One subsystem of Roseitalea-porphyridii (paromita98/RECONSTRUCTION-OF-GENOME-SCALE-METABOLIC-MODEL), a genome-scale metabolic model of Roseitalea porphyridii: 13 reactions and 3 genes.

1. UTP:alpha-D-glucose-1-phosphate uridylyltransferase, EC 2.7.7.64, 2.7.7.9
   UTP + Glucose-1-phosphate <-> PPi + UDP-glucose  (cytosol)
   Genes: NZ_CP036532_1_3080191_3079340

2. ATP:D-fructose 6-phosphotransferase, EC 2.7.1.4
   ATP + D-Fructose -> H+ + ADP + D-fructose-6-phosphate  (cytosol)

3. D-glucose-6-phosphate aldose-ketose-isomerase, EC 5.3.1.9
   D-glucose-6-phosphate <-> D-fructose-6-phosphate  (cytosol)
   Genes: NZ_CP036532_1_778267_776726

4. beta-D-Glucose 6-phosphate ketol-isomerase, EC 5.3.1.9
   beta-D-Glucose 6-phosphate <-> D-fructose-6-phosphate  (cytosol)
   Genes: NZ_CP036532_1_778267_776726

5. alpha-D-Glucose 1-phosphate 1,6-phosphomutase, EC 5.4.2.2, 2.7.5.1
   Glucose-1-phosphate <-> D-glucose-6-phosphate  (cytosol)

6. alpha-D-Glucose 6-phosphate ketol-isomerase, EC 5.3.1.9
   D-glucose-6-phosphate <-> beta-D-Glucose 6-phosphate  (cytosol)
   Genes: NZ_CP036532_1_778267_776726

7. alpha-D-glucose 1,6-phosphomutase, EC 5.4.2.2, 2.7.5.1
   Glucose-1-phosphate <-> beta-D-Glucose 6-phosphate  (cytosol)

8. D-Ribose 1,5-phosphomutase, EC 5.4.2.7, 2.7.5.6
   Ribose 1-phosphate <-> ribose-5-phosphate  (cytosol)
   Genes: NZ_CP036532_1_697046_695862

9. alpha-D-Hexose 1-phosphate 1,6-phosphomutase, EC 5.4.2.2, 2.7.5.1
   alpha-D-Hexose 1-phosphate <-> alpha-D-Hexose 6-phosphate  (cytosol)

10. ATP:D-fructose 6-phosphotransferase, EC 2.7.1.4
   ATP + D-Fructose -> H+ + ADP + 6-O-phosphonato-beta-D-fructofuranose  (cytosol)

11. alpha-D-Glucose 6-phosphate ketol-isomerase, EC 5.3.1.9
   6-O-phosphonato-alpha-D-glucopyranose <-> 6-O-phosphonato-beta-D-fructofuranose  (cytosol)
   Genes: NZ_CP036532_1_778267_776726

12. D-Ribose 1,5-phosphomutase, EC 5.4.2.7, 2.7.5.6
   Ribose 1-phosphate <-> alpha-D-Ribose 5-phosphate  (cytosol)
   Genes: NZ_CP036532_1_697046_695862

13. ATP:D-fructose 6-phosphotransferase, EC 2.7.1.4
   ATP + FRUCTOSE -> H+ + ADP + 6-O-phosphonato-beta-D-fructofuranose  (cytosol)

Genes: NZ_CP036532_1_3080191_3079340, NZ_CP036532_1_778267_776726, NZ_CP036532_1_697046_695862

Subsystem: sucrose degradation II (sucrose synthase)